OMERI02G30000 targets
Oryza meridionalis, PlantRegMap

Method: promoter scan with the factor's binding motif, no further support

Genes with the motif in their promoter (606):
OMERI04G00680, OMERI01G11730, OMERI08G17420, OMERI10G10590, OMERI09G09200, TRNA_502, OMERI05G12900, OMERI01G07990, TRNA_297, OMERI09G13110, OMERI06G06020, OMERI03G35320, THI1, OMERI03G33990, OMERI03G11680, OMERI02G02220, OMERI02G00630, OMERI10G02820, OMERI10G04230, OMERI06G09000, OMERI03G27060, OMERI04G17510, OMERI10G05800, OMERI05G20330, OMERI06G06190,
OMERI07G14080, OMERI12G04870, OMERI01G05770, OMERI05G12910, OMERI01G20970, NCRNA_698, OMERI02G00210, OMERI11G06210, OMERI07G12280, OMERI02G20220, OMERI06G07820, TRNA_14, OMERI08G11070, OMERI09G05990, OMERI02G09940, NCRNA_6957, OMERI08G15340, OMERI02G32530, OMERI11G09210, OMERI02G34640, OMERI09G10420, OMERI02G11100, OMERI07G15990, OMERI12G07220, OMERI01G09420,
OMERI02G31950, OMERI07G23600, OMERI01G02410, OMERI01G03590, OMERI08G15940, OMERI12G07270, NCRNA_7224, OMERI01G05310, OMERI03G13090, OMERI03G35120, OMERI06G19100, OMERI04G24810, OMERI06G17210, OMERI04G08960, OMERI02G15440, OMERI04G10700, OMERI12G14590, OMERI08G00860, OMERI09G10140, OMERI02G29700, NCRNA_7159, OMERI10G07950, OMERI03G21610, OMERI02G34340, NCRNA_96,
OMERI01G42010, OMERI02G10050, OMERI05G09430, OMERI04G22990, OMERI07G15010, NCRNA_6898, OMERI01G27200, OMERI09G04330, OMERI03G09250, OMERI10G06660, OMERI04G06370, OMERI11G02990, OMERI12G00290, TRNA_285, OMERI06G01320, OMERI04G12470, OMERI02G11960, OMERI04G18840, OMERI11G13340, OMERI05G02240, OMERI03G04550, OMERI11G18100, OMERI01G36060, OMERI07G02510, OMERI05G09110,
OMERI05G21730, OMERI10G08380, OMERI03G33690, OMERI07G01840, OMERI04G12590, OMERI05G07140, OMERI06G22440, OMERI01G22580, OMERI05G06170, OMERI03G13260, OMERI11G05060, OMERI10G13570, OMERI03G11620, OMERI06G06750, OMERI06G24370, OMERI09G12570, LSM5, OMERI09G11850, OMERI07G10480, OMERI07G08760, OMERI02G11050, OMERI03G19010, OMERI09G01290, OMERI05G17700, OMERI07G05270,
OMERI02G18870, OMERI02G34390, OMERI09G03890, OMERI07G03970, OMERI01G10190, OMERI07G08650, OMERI03G35330, OMERI10G09660, OMERI07G08200, OMERI04G25560, OMERI10G15170, OMERI01G38450, OMERI08G04250, OMERI06G10200, OMERI09G14930, OMERI02G15120, OMERI03G18400, OMERI02G18610, OMERI03G16400, OMERI08G03230, OMERI01G38680, OMERI02G21500, OMERI03G26600, OMERI12G02510, OMERI12G01310,
OMERI01G41740, OMERI05G12160, OMERI09G11370, NCRNA_529, OMERI08G11960, OMERI12G11810, OMERI08G09780, NCRNA_1735, OMERI10G00610, OMERI06G06160, NCRNA_48, OMERI08G13500, OMERI08G01540, OMERI01G12020, OMERI10G00340, OMERI10G08440, OMERI06G14500, OMERI10G02350, OMERI01G20200, OMERI12G01190, OMERI02G32960, OMERI06G27250, OMERI06G22910, OMERI05G18680, OMERI01G36320,
OMERI02G09090, OMERI02G29330, OMERI09G10110, OMERI07G09860, OMERI06G05540, OMERI02G06200, OMERI01G24440, OMERI09G09220, OMERI03G21830, OMERI04G07330, OMERI03G16960, OMERI12G07820, OMERI03G31850, OMERI06G23680, OMERI01G20070, OMERI01G36230, OMERI06G02110, OMERI02G08750, NCRNA_193, OMERI06G22770, OMERI06G11280, OMERI05G05130, OMERI03G12970, OMERI06G18110, OMERI08G15870,
TRNA_121, OMERI12G13930, OMERI02G32440, OMERI10G08280, OMERI11G13620, OMERI04G25000, OMERI05G11440, OMERI10G01930, OMERI02G12410, OMERI11G12550, OMERI10G12150, OMERI04G22430, OMERI07G10500, OMERI06G07660, OMERI06G18090, OMERI02G18040, OMERI07G06180, OMERI12G09890, OMERI10G14520, OMERI05G03690, OMERI02G04880, OMERI01G13370, OMERI07G12620, OMERI01G41180, OMERI02G34690,
NCRNA_1420, OMERI03G28630, TRNA_55, OMERI02G19880, OMERI06G00250, OMERI02G14190, OMERI04G20820, OMERI01G05550, NCRNA_977, OMERI02G02850, OMERI02G15670, OMERI02G33400, OMERI12G02290, OMERI02G17320, OMERI04G05820, OMERI09G01170, OMERI01G26450, NCRNA_149, OMERI05G18990, OMERI09G13840, OMERI03G18390, OMERI02G17190, OMERI02G29710, OMERI04G15210, OMERI01G39050,
OMERI02G04850, OMERI04G25640, OMERI10G11280, OMERI02G14740, OMERI01G04940, OMERI03G13150, OMERI10G13540, OMERI10G03200, OMERI04G08940, NCRNA_290, TRNA_109, OMERI09G01560, OMERI06G22920, NCRNA_1193, OMERI10G08700, OMERI01G05240, OMERI05G13230, OMERI04G00310, OMERI05G13550, OMERI06G13500, OMERI11G03530, OMERI04G25400, OMERI02G16150, OMERI03G35870, OMERI03G32500,
OMERI03G01680, OMERI03G35470, OMERI05G11260, OMERI06G03100, OMERI11G11600, OMERI03G20200, OMERI03G21460, OMERI05G13860, OMERI12G06860, OMERI01G14070, OMERI09G04000, OMERI08G00640, OMERI08G11540, OMERI01G38130, OMERI02G11680, OMERI06G20190, OMERI12G06960, OMERI10G06560, OMERI10G05930, OMERI11G13350, OMERI02G20160, OMERI01G02500, OMERI05G12460, OMERI01G40280, OMERI03G08570,
OMERI01G17550, OMERI02G01740, OMERI04G19490, OMERI04G06410, OMERI11G07460, OMERI03G27620, OMERI09G03350, OMERI02G34090, OMERI01G15100, OMERI11G12360, OMERI06G23330, OMERI09G09380, OMERI02G03440, OMERI06G14700, OMERI07G09670, OMERI03G00890, OMERI06G16420, OMERI07G05430, OMERI03G07700, OMERI12G04770, OMERI03G38330, OMERI06G23250, NCRNA_278, OMERI02G14460, OMERI01G28610,
OMERI12G03590, OMERI06G10120, NCRNA_6734, OMERI08G05490, OMERI03G30680, OMERI05G19680, OMERI01G05750, OMERI05G01280, OMERI05G04140, OMERI08G18860, OMERI05G09860, OMERI03G21130, OMERI01G14230, OMERI11G03160, OMERI11G15480, OMERI11G14110, OMERI01G07640, OMERI05G23720, OMERI05G08990, NCRNA_784, OMERI01G16090, OMERI10G02880, OMERI02G34720, NCRNA_912, OMERI08G11200,
OMERI05G23600, OMERI03G27490, OMERI04G17150, OMERI09G04630, NCRNA_65, OMERI05G03090, TRNA_442, OMERI04G07510, OMERI11G17170, OMERI04G02930, OMERI05G08730, OMERI06G13440, OMERI07G09360, OMERI05G02210, OMERI07G23300, OMERI02G02260, OMERI07G08180, OMERI04G25390, OMERI07G19130, OMERI09G08920, OMERI12G05880, OMERI09G08420, NCRNA_159, OMERI04G02270, OMERI07G06580,
NCRNA_192, OMERI06G26290, OMERI01G41790, OMERI03G12430, OMERI01G33150, OMERI04G08910, OMERI02G08280, OMERI08G02260, OMERI07G06610, OMERI02G29250, OMERI01G18910, OMERI03G15620, OMERI05G01380, OMERI12G08290, OMERI07G06090, OMERI12G09280, OMERI02G33790, OMERI03G25570, OMERI04G14510, OMERI02G20700, OMERI08G00890, OMERI01G02970, OMERI12G04010, OMERI03G02480, TOP6B,
NCRNA_7065, OMERI01G00530, OMERI04G13340, OMERI04G07160, OMERI06G09360, OMERI03G19480, OMERI03G30070, OMERI06G23620, OMERI02G17280, OMERI12G01100, OMERI01G31270, OMERI08G00870, OMERI01G40290, OMERI06G24120, OMERI02G11610, OMERI12G07380, NCRNA_1309, OMERI12G03680, OMERI07G23930, OMERI04G24510, OMERI03G23250, OMERI04G10130, OMERI04G04280, OMERI01G40250, OMERI01G14010,
OMERI07G16170, NCRNA_6822, OMERI11G19040, OMERI01G38120, OMERI12G05690, OMERI02G34450, OMERI06G18340, OMERI03G26990, OMERI06G19580, TRNA_120, OMERI05G01140, OMERI04G02670, OMERI11G19460, OMERI01G19530, OMERI07G20880, OMERI09G03180, OMERI03G15940, OMERI02G07660, NCRNA_781, OMERI10G04880, OMERI07G08110, OMERI01G17750, OMERI04G24620, OMERI06G02090, TRNA_333,
OMERI04G00350, OMERI06G25020, OMERI02G13670, OMERI01G35180, OMERI01G04070, OMERI12G03610, OMERI02G32940, OMERI06G14360, OMERI10G02710, OMERI02G05010, OMERI07G05110, OMERI10G04050, OMERI02G09790, OMERI04G07590, OMERI11G11630, OMERI12G04860, OMERI10G01710, OMERI11G17400, OMERI04G07720, OMERI04G03100, OMERI04G19210, OMERI05G15850, OMERI07G08400, OMERI05G15840, OMERI04G02020,
OMERI06G00330, OMERI04G10330, OMERI12G02330, OMERI02G10790, OMERI03G36710, TRNA_233, OMERI10G01240, OMERI07G12200, OMERI11G11480, OMERI05G19130, OMERI05G13070, OMERI12G12430, NCRNA_663, OMERI05G13090, OMERI09G13320, OMERI09G11870, OMERI08G17520, OMERI03G02000, NCRNA_884, OMERI01G31070, OMERI05G14230, OMERI02G30060, OMERI03G08100, OMERI04G10990, OMERI11G19520,
OMERI03G09930, OMERI11G05410, NCRNA_253, OMERI02G03910, OMERI12G09000, OMERI11G05440, OMERI07G02820, OMERI03G37440, OMERI10G07830, OMERI04G24670, OMERI02G03730, OMERI03G10510, OMERI08G16100, NCRNA_1129, OMERI06G09980, OMERI01G39010, OMERI05G02300, OMERI04G10670, OMERI09G07090, OMERI10G06420, OMERI01G38910, OMERI09G01340, OMERI08G05770, OMERI06G05120, OMERI04G04000,
OMERI01G19320, OMERI06G19790, OMERI02G05170, OMERI11G16230, OMERI01G17040, OMERI01G40820, OMERI05G05040, OMERI02G23070, OMERI04G19390, OMERI05G11170, OMERI05G02610, OMERI03G36910, OMERI05G22720, OMERI01G06320, OMERI04G12980, OMERI02G16220, OMERI12G06640, OMERI02G29530, OMERI01G12860, NCRNA_6664, OMERI03G11120, OMERI07G01750, OMERI01G18020, OMERI08G08120, OMERI05G15760,
OMERI03G01270, OMERI01G07400, OMERI01G41080, OMERI04G20890, OMERI02G21250, OMERI11G02980, TRNA_44, OMERI01G15300, NCRNA_783, OMERI03G15380, OMERI05G23780, TRNA_323, OMERI01G42410, OMERI04G04880, OMERI03G36740, OMERI12G13570, OMERI03G15170, OMERI10G05440, OMERI01G36640, OMERI10G03250, OMERI03G28580, OMERI12G01010, NCRNA_301, OMERI03G32960, OMERI05G18420,
TRNA_161, OMERI07G13800, OMERI11G05680, OMERI03G15770, OMERI03G03470, OMERI10G09140, OMERI06G18940, OMERI02G21430, OMERI07G20950, OMERI03G21310, OMERI07G17520, OMERI02G17340, OMERI06G07670, OMERI05G21090, OMERI05G03470, OMERI07G18540, OMERI01G34080, OMERI02G01770, OMERI01G20640, OMERI03G27880, OMERI03G00690, OMERI03G32300, OMERI07G03120, OMERI01G12820, OMERI08G07010,
OMERI08G16220, OMERI09G11430, OMERI07G15020, OMERI05G04980, OMERI03G27360, TRNA_451
